Organism: Miscanthus sinensis
Source: MapMan bin assignment (PLAZA 5.0)

Genes assigned to this bin (46):
Misin05G343300, Misin12G114800, Misin07G216200, Misin08G131900, Misin07G217000, Misin16G075300, Misin03G130400, Misin07G224900, Misin05G221500, Misin04G218500, MisinT398100, Misin05G066500, MisinT474100, Misin16G072400, Misin01G424700, MisinT297800, Misin17G070200, Misin06G047100, Misin07G497700, Misin06G221400, Misin03G000500, Misin02G500300, Misin03G315800, Misin07G332900, Misin04G226000,
Misin17G069400, Misin02G040800, Misin01G056000, Misin19G117500, Misin06G318500, Misin08G269500, Misin16G228300, Misin19G124300, Misin17G241300, MisinT388100, Misin12G197900, Misin18G136300, Misin04G147100, Misin11G109900, Misin18G213500, Misin14G079100, Misin04G344400, Misin16G164200, Misin11G190900, Misin19G193200, Misin03G192400

MapMan bin: Cell wall organisation > cell wall proteins > hydroxyproline-rich glycoprotein activities > arabinogalactan-protein activities > Fasciclin-type arabinogalactan protein (FLA)
Identifier: 21.4.1.1.3
Parent bin: Cell wall organisation > cell wall proteins > hydroxyproline-rich glycoprotein activities > arabinogalactan-protein activities
